Organism: Corynebacterium pelargi. Proteins placed by automatic annotation (unreviewed entries).

Other members. Genes: crtB (CPELA_00955, A0A410W6B1)

Pathway: phytoene biosynthesis (carotenoid biosynthesis) in Corynebacterium pelargi.
